MapMan bin: Protein biosynthesis > ribosome biogenesis > small ribosomal subunit (SSU) > SSU processome > pre-40S ribosomal subunit nuclear assembly > MPP10 module
Species: Micromonas commoda
Database: MapMan bin assignment (PLAZA 5.0)
Identifier: 17.1.3.2.1.1
Parent bin: Protein biosynthesis > ribosome biogenesis > small ribosomal subunit (SSU) > SSU processome > pre-40S ribosomal subunit nuclear assembly
Child terms with annotated genes: Protein biosynthesis > ribosome biogenesis > small ribosomal subunit (SSU) > SSU processome > pre-40S ribosomal subunit nuclear assembly > MPP10 module > assembly factor (Imp3) (1); Protein biosynthesis > ribosome biogenesis > small ribosomal subunit (SSU) > SSU processome > pre-40S ribosomal subunit nuclear assembly > MPP10 module > assembly factor (Imp4) (1); Protein biosynthesis > ribosome biogenesis > small ribosomal subunit (SSU) > SSU processome > pre-40S ribosomal subunit nuclear assembly > MPP10 module > assembly factor (Mpp10) (1)

Protein biosynthesis > ribosome biogenesis > small ribosomal subunit (SSU) > SSU processome > pre-40S ribosomal subunit nuclear assembly > MPP10 module > assembly factor (Imp3) (1):
MCO12G368

Protein biosynthesis > ribosome biogenesis > small ribosomal subunit (SSU) > SSU processome > pre-40S ribosomal subunit nuclear assembly > MPP10 module > assembly factor (Imp4) (1):
- MCO12G196

Protein biosynthesis > ribosome biogenesis > small ribosomal subunit (SSU) > SSU processome > pre-40S ribosomal subunit nuclear assembly > MPP10 module > assembly factor (Mpp10) (1):
- MCO01G452
